Thiamine diphosphate biosynthesis in Streptomyces solincola

Class: Cofactor biosynthesis. Proteins placed by automatic annotation (unreviewed entries).

Sub-pathway: 4-amino-2-methyl-5-diphosphomethylpyrimidine from 5-amino-1-(5-phospho-D-ribosyl)imidazole
Step 2 of 3: hydroxymethylpyrimidine kinase (EC 2.7.1.49); phosphooxymethylpyrimidine kinase (EC 2.7.4.7). Genes: thiD (C6N75_01805, A0A2S9Q2F2)
  4-amino-5-hydroxymethyl-2-methylpyrimidine + ATP = 4-amino-2-methyl-5-(phosphooxymethyl)pyrimidine + ADP + H(+) [RHEA:23096]
  4-amino-2-methyl-5-(phosphooxymethyl)pyrimidine + ATP = 4-amino-2-methyl-5-(diphosphooxymethyl)pyrimidine + ADP [RHEA:19893]

Sub-pathway: thiamine diphosphate from thiamine phosphate
Step 1 of 1: thiamine-phosphate kinase (EC 2.7.4.16). Genes: thiL (C6N75_01810, A0A2S9Q2I7)
  thiamine phosphate + ATP = thiamine diphosphate + ADP [RHEA:15913]

Not placed at a step:
Member: glycine oxidase (EC 1.4.3.19). Genes: thiO (C6N75_01285, A0A2S9Q2N9)
  glycine + O2 + H2O = glyoxylate + H2O2 + NH4(+) [RHEA:11532]
Member: phosphomethylpyrimidine synthase (EC 4.1.99.17). Genes: thiC (C6N75_03555, A0A2S9Q1I8)
  5-amino-1-(5-phospho-beta-D-ribosyl)imidazole + S-adenosyl-L-methionine = 4-amino-2-methyl-5-(phosphooxymethyl)pyrimidine + CO + 5'-deoxyadenosine + formate + L-methionine + 3 H(+) [RHEA:24840]
Member: thiazole synthase (EC 2.8.1.10). Genes: thiG (C6N75_01295, A0A2S9Q2R5)
  [ThiS sulfur-carrier protein]-C-terminal-Gly-aminoethanethioate + 2-iminoacetate + 1-deoxy-D-xylulose 5-phosphate = [ThiS sulfur-carrier protein]-C-terminal Gly-Gly + 2-[(2R,5Z)-2-carboxy-4-methylthiazol-5(2H)-ylidene]ethyl phosphate + 2 H2O + H(+) [RHEA:26297]
